Glycosylphosphatidylinositol-anchor biosynthesis in Chlamydomonas reinhardtii

Class: Glycolipid biosynthesis. Proteins placed by automatic annotation (unreviewed entries).

Other members. Genes: CHLRE_03g150400v5 (A8J2P8), CHLRE_14g616200v5 (A0A2K3CXN4), CHLRE_12g511640v5 (A0A2K3D2I8), CHLRE_07g320650v5 (A0A2K3DJ11), CHLRE_06g300100v5 (A0A2K3DQW6), CHLRE_03g153800v5 (A0A2K3DVV5), CHLRE_02g094050v5 (A0A2K3E1G7), CHLRE_02g109850v5 (A0A2K3E2U4), CHLRE_01g013400v5 (A0A2K3E5L1)
